EMBL GEMs Brevibacterium linens SMQ 1335: TCA cycle
Organism: Brevibacterium linens SMQ 1335
3 reactions and 6 genes.
The model file names no subsystems; reactions are grouped by the subsystem or pathway that their identifiers have in BiGG, VMH, KEGG or MetaCyc, so a group may be only a fragment of its pathway.

- ATP + Bicarbonate + Pyruvate => ADP + H+ + Oxaloacetate + Phosphate in the cytosol. Pyruvate carboxylase (EC 6.4.1.1), encoded by WP_009884631.1 or WP_035279306.1.
- NAD+ + Dihydrolipoamide => H+ + NADH + Lipoamide in the cytosol. Pyruvate dehydrogenase (dihydrolipoamide dehydrogenase) reversible (EC 1.8.1.4), encoded by WP_069599246.1 or WP_069600141.1 or (WP_009884678.1 and WP_009884924.1).
- 2-Oxoglutarate + H+ + Lipoamide <=> CO2 + S Succinyldihydrolipoamide in the cytosol. Oxoglutarate dehydrogenase (lipoamide) (EC 1.2.4.2), no gene assigned.

Genes: WP_009884631.1, WP_035279306.1, WP_069599246.1, WP_069600141.1, WP_009884678.1, WP_009884924.1